L-lysine biosynthesis via DAP pathway in Paraburkholderia steynii

Class: Amino-acid biosynthesis. Proteins placed by automatic annotation (unreviewed entries).

Sub-pathway: (S)-tetrahydrodipicolinate from L-aspartate
Step 1 of 4: aspartate kinase (EC 2.7.2.4). Genes: BZM27_14335 (A0A4R0XLM7), SAMN04487926_101212 (A0A7Z7FDZ4)
  L-aspartate + ATP = 4-phospho-L-aspartate + ADP [RHEA:23776]
Step 2 of 4: aspartate-semialdehyde dehydrogenase (EC 1.2.1.11). Genes: asd (BZM27_47065, A0A4V2NG57)
  L-aspartate 4-semialdehyde + phosphate + NADP(+) = 4-phospho-L-aspartate + NADPH + H(+) [RHEA:24284]
Step 3 of 4: 4-hydroxy-tetrahydrodipicolinate synthase (EC 4.3.3.7). Genes: dapA (BZM27_10115, A0A4R0XHJ7), dapA (BZM27_00015, A0A4R0XR34), dapA (SAMN04487926_101254, A0A7Z7B1X1), dapA (SAMN04487926_10358, A0A7Z7B228), dapA (SAMN04487926_11658, A0A7Z7BA64), dapA (SAMN04487926_11934, A0A7Z7BBB6), dapA (SAMN04487926_109276, A0A7Z7FJE0), dapA (SAMN04487926_13653, A0A7Z7FLW4)
  L-aspartate 4-semialdehyde + pyruvate = (2S,4S)-4-hydroxy-2,3,4,5-tetrahydrodipicolinate + H2O + H(+) [RHEA:34171]
Step 4 of 4: 4-hydroxy-tetrahydrodipicolinate reductase (EC 1.17.1.8). Genes: dapB (SAMN04487926_103182, A0A7Z7B425)
  (S)-2,3,4,5-tetrahydrodipicolinate + NAD(+) + H2O = (2S,4S)-4-hydroxy-2,3,4,5-tetrahydrodipicolinate + NADH + H(+) [RHEA:35323]
  (S)-2,3,4,5-tetrahydrodipicolinate + NADP(+) + H2O = (2S,4S)-4-hydroxy-2,3,4,5-tetrahydrodipicolinate + NADPH + H(+) [RHEA:35331]
Step 4 of 4: 4-hydroxy-tetrahydrodipicolinate reductase (EC 1.17.1.8). Genes: dapB (SAMN04487926_110176, A0A7Z7B850)
  (S)-2,3,4,5-tetrahydrodipicolinate + NADP(+) + H2O = (2S,4S)-4-hydroxy-2,3,4,5-tetrahydrodipicolinate + NADPH + H(+) [RHEA:35331]
  (S)-2,3,4,5-tetrahydrodipicolinate + NAD(+) + H2O = (2S,4S)-4-hydroxy-2,3,4,5-tetrahydrodipicolinate + NADH + H(+) [RHEA:35323]

Sub-pathway: LL-2,6-diaminopimelate from (S)-tetrahydrodipicolinate (succinylase route)
Step 1 of 3: 2,3,4,5-tetrahydropyridine-2,6-dicarboxylate N-succinyltransferase (EC 2.3.1.117). Genes: dapD (BZM27_25010, A0A4R0X8N6), dapD (SAMN04487926_101168, A0A7Z7B2I4)
  (S)-2,3,4,5-tetrahydrodipicolinate + succinyl-CoA + H2O = (S)-2-succinylamino-6-oxoheptanedioate + CoA [RHEA:17325]
Step 3 of 3: succinyl-diaminopimelate desuccinylase (EC 3.5.1.18). Genes: dapE (BZM27_25020, A0A4R0XC22), dapE (SAMN04487926_101170, A0A7Z7AZR1)
  N-succinyl-(2S,6S)-2,6-diaminopimelate + H2O = (2S,6S)-2,6-diaminopimelate + succinate [RHEA:22608]

Sub-pathway: DL-2,6-diaminopimelate from LL-2,6-diaminopimelate
Step 1 of 1: diaminopimelate epimerase (EC 5.1.1.7). Genes: dapF (SAMN04487926_15212, A0A7Z7FNS8)
  (2S,6S)-2,6-diaminopimelate = meso-2,6-diaminopimelate [RHEA:15393]

Sub-pathway: L-lysine from DL-2,6-diaminopimelate
Step 1 of 1: diaminopimelate decarboxylase (EC 4.1.1.20). Genes: lysA (BZM27_32675, A0A4R0XCZ5), lysA (SAMN04487926_126124, A0A7Z7FMJ4)
  meso-2,6-diaminopimelate + H(+) = L-lysine + CO2 [RHEA:15101]

Not placed at a step:
Other members. Genes: asd (SAMN04487926_1248, A0A7Z7FK69)
